Set: GLYCOSYLTRANSFERASES_GT57
Species: Gossypium arboreum
Database: PlantGSEA
Description: GT57 GlycosylTransferases

Genes (2):
- Cotton_A_19788
- Cotton_A_22794
